Glutathione metabolism in unclassified Sutterellaceae (metagenomic species pangenome msp_1152)
Subsystem of Gut microbiome atlas model msp_1152, a genome-scale metabolic model of unclassified Sutterellaceae (metagenomic species pangenome msp_1152). It holds 5 reactions.
The model file names no subsystems; reactions are grouped by the subsystem or pathway that their identifiers have in BiGG, VMH, KEGG or MetaCyc, so a group may be only a fragment of its pathway.

1. glutathione hydralase (periplasmic) (rxn00350), EC 2.3.2.2, 3.4.11.4
   H2O + GSH ⇌ L-Glutamate + Cys-Gly  (cytosol)

2. membrane alanyl aminopeptidase (rxn00650), EC 3.4.11.2, 3.4.11.1, 3.4.11.23, 3.4.13.3
   H2O + Cys-Gly ⇌ Glycine + L-Cysteine  (cytosol)

3. (5-Glutamyl)-peptide:amino-acid 5-glutamyltransferase (rxn05952), EC 2.3.2.2
   GSH + L-Amino acid ⇌ Cys-Gly + (5-L-Glutamyl)-L-amino acid  (cytosol)

4. 2'-deoxyribonucleoside-diphosphate:tryparedoxin-disulfide (rxn12053), EC 1.17.4.1
   H2O + 2'-Deoxyribonucleoside diphosphate + Tryparedoxin disulfide → 2 H+ + Ribonucleoside diphosphate + Tryparedoxin  (cytosol)

5. 2'-deoxyribonucleoside-diphosphate:trypanothione-disulfide (rxn12054), EC 1.17.4.1
   TSH + Ribonucleoside diphosphate → H2O + TSST + 2'-Deoxyribonucleoside diphosphate  (cytosol)